# RNA processing > RNA surveillance > exosome complex > EXO9 core complex > component CSL4

Organism: Petunia axillaris
Source: MapMan bin assignment (PLAZA 5.0)

Genes assigned to this bin (1):
- Peaxi162Scf00077g00146

Identifier: 16.4.1.1.8
Parent bin: RNA processing > RNA surveillance > exosome complex > EXO9 core complex
